Intracellular oxygen transport

Organism: Caenorhabditis elegans
Source: Reactome R-CEL-8981607; GO: oxygen transport (GO:0015671)

Inferred computationally, by protein orthology, from the curated human pathway; names of forms and residue numbers follow that pathway's proteins.

Parent pathway: Transport of small molecules

Evidence (PubMed): 24811692, 15598495, 22115833, 24477516, 27825818, 23388387, 15804831, 28393874, 24859377, 27146058, 12475928, 20933319

Steps (the source gives no order; links and order are inferred where one step's product is used by another):

Step 1. Neuroglobin:oxygen dissociates
Inputs: NGB:ferroheme b:O2
Outputs: O2 + NGB:ferroheme b
Compartment: cytosol
Where:
  NGB:ferroheme b:O2 = complex of O2, NGB:ferroheme b
  NGB:ferroheme b = complex of ferroheme, glb-7
  ferroheme = ferroheme b(2-)
Evidence (PubMed): 11473128, 11029004, 11429401
Next: step 2

Step 2. Neuroglobin binds oxygen
Inputs: O2 + NGB:ferroheme b
Outputs: NGB:ferroheme b:O2
Compartment: cytosol
Evidence (PubMed): 18718500, 11473128, 12962627, 23160832, 11029004, 11429401, 22787149, 19919085
Next: step 1

Step 3. CYGB:O2 dissociates
Inputs: CYGB dimer:O2
Outputs: CYGB(Fe2+) dimer + 2 O2
Compartment: cytosol
Where:
  CYGB dimer:O2 = complex of CYGB(Fe2+) dimer, 2 O2
  CYGB(Fe2+) dimer = complex of 2 CYGB:ferroheme
  CYGB:ferroheme = complex of ferroheme, glb-14
Evidence (PubMed): 14530264, 11893755, 11919282, 15299006
Next: step 4

Step 4. CYGB binds O2
Inputs: CYGB(Fe2+) dimer + 2 O2
Outputs: CYGB dimer:O2
Compartment: cytosol
Evidence (PubMed): 14530264, 11893755, 11919282, 15299006
Next: step 3
Leads on, in another pathway, to: CYGB dioxygenates NO (in eNOS activation)

Participating genes (2): glb-14, glb-7